Pathway: Alanine, aspartate and glutamate metabolism - Coxiella burnetii RSA 331
KEGG pathway cbs00250
Organism: Coxiella burnetii RSA 331 (Prokaryotes > Bacteria > other Gammaproteobacteria > Coxiella)
Derived from the reference map by orthology, which does not show that the pathway is active here.
Class: Metabolism > Amino acid metabolism

## Reactions
  L-Glutamate <=> Ammonia + 2-Oxoglutarate. L-Glutamate + NAD+ + H2O <=> 2-Oxoglutarate + Ammonia + NADH + H+ (R00243, EC 1.4.1.2). Catalysed by glutamate dehydrogenase: COXBURSA331_A1371.
  L-Glutamate => L-Glutamine. ATP + L-Glutamate + Ammonia <=> ADP + Orthophosphate + L-Glutamine (R00253, EC 6.3.1.2). Catalysed by glutamine synthetase: glnA (COXBURSA331_A0614).
  L-Glutamine => Ammonia + L-Glutamate. L-Glutamine + H2O <=> L-Glutamate + Ammonia (R00256, EC 6.3.5.5). Catalysed by carbamoyl-phosphate synthase large subunit: carB (COXBURSA331_A1430); carbamoyl-phosphate synthase small subunit: carA (COXBURSA331_A1431).
  L-Glutamine => Carbamoyl phosphate. 2 ATP + L-Glutamine + HCO3- + H2O <=> 2 ADP + Orthophosphate + L-Glutamate + Carbamoyl phosphate (R00575, EC 6.3.5.5). Catalysed by carbamoyl-phosphate synthase large subunit: carB; carbamoyl-phosphate synthase small subunit: carA.
  L-Glutamine => D-Glucosamine 6-phosphate. L-Glutamine + D-Fructose 6-phosphate <=> L-Glutamate + D-Glucosamine 6-phosphate (R00768, EC 2.6.1.16). Catalysed by glutamine---fructose-6-phosphate transaminase (isomerizing): glmS (COXBURSA331_A1985).
  L-Glutamine => 5-Phosphoribosylamine. 5-Phosphoribosylamine + Diphosphate + L-Glutamate <=> L-Glutamine + 5-Phospho-alpha-D-ribose 1-diphosphate + H2O (R01072, EC 2.4.2.14). Catalysed by amidophosphoribosyltransferase: purF (COXBURSA331_A1050).
  (S)-1-Pyrroline-5-carboxylate <=> L-Glutamate. (S)-1-Pyrroline-5-carboxylate + NAD+ + 2 H2O <=> L-Glutamate + NADH + H+ (R00707, EC 1.2.1.88). Catalysed by RHH-type transcriptional regulator, proline utilization regulon repressor / proline dehydrogenase / delta 1-pyrroline-5-carboxylate dehydrogenase: putA (COXBURSA331_A0744).
  (S)-1-Pyrroline-5-carboxylate <=> L-Glutamate. (S)-1-Pyrroline-5-carboxylate + NADP+ + 2 H2O <=> L-Glutamate + NADPH + H+ (R00708, EC 1.2.1.88). Catalysed by RHH-type transcriptional regulator, proline utilization regulon repressor / proline dehydrogenase / delta 1-pyrroline-5-carboxylate dehydrogenase: putA.
  Pyruvate => L-Alanine. L-Alanine + NAD+ + H2O <=> Pyruvate + Ammonia + NADH + H+ (R00396, EC 1.4.1.1). Catalysed by alanine dehydrogenase: ald (COXBURSA331_A1261).
  L-Aspartate <=> Oxaloacetate. L-Aspartate + 2-Oxoglutarate <=> Oxaloacetate + L-Glutamate (R00355, EC 2.6.1.1). Catalysed by aspartate aminotransferase: aspC (COXBURSA331_A0630).
  L-Aspartate => Oxaloacetate. L-Aspartate + H2O + Oxygen <=> Oxaloacetate + Ammonia + Hydrogen peroxide (R00357, EC 1.4.3.16). Catalysed by L-aspartate oxidase: nadB (COXBURSA331_A0189).
  L-Aspartate <=> L-Asparagine. ATP + L-Aspartate + L-Glutamine + H2O <=> AMP + Diphosphate + L-Asparagine + L-Glutamate (R00578, EC 6.3.5.4). Catalysed by asparagine synthase (glutamine-hydrolysing): asnB1 (COXBURSA331_A1110), asnB2 (COXBURSA331_A1119).
  L-Aspartate => N6-(1,2-Dicarboxyethyl)-AMP. GTP + IMP + L-Aspartate <=> GDP + Orthophosphate + N6-(1,2-Dicarboxyethyl)-AMP (R01135, EC 6.3.4.4). Catalysed by adenylosuccinate synthase: purA (COXBURSA331_A0941).
  N6-(1,2-Dicarboxyethyl)-AMP => Fumarate. N6-(1,2-Dicarboxyethyl)-AMP <=> Fumarate + AMP (R01083, EC 4.3.2.2). Catalysed by adenylosuccinate lyase: purB (COXBURSA331_A1126).
  L-Aspartate => N-Carbamoyl-L-aspartate. Carbamoyl phosphate + L-Aspartate <=> Orthophosphate + N-Carbamoyl-L-aspartate (R01397, EC 2.1.3.2). Catalysed by aspartate carbamoyltransferase catalytic subunit: pyrB (COXBURSA331_A2221).
